Protein export - Desulfobulbus propionicus
KEGG pathway dpr03060
Organism: Desulfobulbus propionicus (Prokaryotes > Bacteria > Thermodesulfobacteriota > Desulfobulbus)
Derived from the reference map by orthology, which does not show that the pathway is active here.
Class: Genetic Information Processing > Folding, sorting and degradation

Genes:
Despr_0807: protein translocase subunit secY/sec61 alpha [K03076]
Despr_0778: preprotein translocase, SecE subunit [K03073]
Despr_3148: protein translocase subunit secG [K03075]
Despr_2951: protein translocase subunit secF;protein translocase subunit secD [K12257]
Despr_0022: protein translocase subunit yajC [K03210]
Despr_2632: protein translocase subunit yidC [K03217]
Despr_1941: protein translocase subunit secA [K03070; EC 7.4.2.8]
Despr_3160: protein translocase subunit secB [K03071]
Despr_2391: signal recognition particle subunit FFH/SRP54 (srp54) [K03106; EC 3.6.5.4]
Despr_R0031: RNA component of signal recognition particle [K01983]
Despr_1048: signal recognition particle-docking protein FtsY [K03110]
Despr_1275: arsenite efflux ATP-binding protein ArsA [K01551; EC 7.3.2.7, 7.3.-.-]
Despr_0893: twin-arginine translocation protein, TatA/E family subunit [K03116]
Despr_0894: twin-arginine translocation protein, TatA/E family subunit [K03116]
Despr_1980: twin-arginine translocation protein, TatB subunit [K03117]
Despr_1981: Sec-independent protein translocase, TatC subunit [K03118]
Despr_2469: Sec-independent periplasmic protein translocase [K03118]
Despr_2928: Sec-independent periplasmic protein translocase [K03118]
Despr_2133: signal peptidase I [K03100; EC 3.4.21.89]
Despr_3157: signal peptidase I [K03100; EC 3.4.21.89]
Despr_2393: lipoprotein signal peptidase [K03101; EC 3.4.23.36]
